LPS lipid A biosynthesis in Anaerococcus prevotii DSM 20548

Class: Bacterial outer membrane biogenesis. Proteins placed by automatic annotation (unreviewed entries).

Member: glucosamine-1-phosphate N-acetyltransferase (EC 2.3.1.157); UDP-N-acetylglucosamine diphosphorylase (EC 2.7.7.23). Genes: glmU (Apre_0970, C7RHN7)
  alpha-D-glucosamine 1-phosphate + acetyl-CoA = N-acetyl-alpha-D-glucosamine 1-phosphate + CoA + H(+) [RHEA:13725]
  N-acetyl-alpha-D-glucosamine 1-phosphate + UTP + H(+) = UDP-N-acetyl-alpha-D-glucosamine + diphosphate [RHEA:13509]
